Organism: Enterocloster clostridioformis. Proteins placed by automatic annotation (unreviewed entries).

Sub-pathway: L-asparagine from L-aspartate (ammonia route)
Step 1 of 1: aspartate--ammonia ligase (EC 6.3.1.1). Genes: asnA (NCTC11224_03221, A0A2X2WKB8)
  L-aspartate + NH4(+) + ATP = L-asparagine + AMP + diphosphate + H(+) [RHEA:11372]

Pathway: L-asparagine biosynthesis (amino-acid biosynthesis) in Enterocloster clostridioformis.
